Organism: Eubacterium ramulus. Proteins placed by automatic annotation (unreviewed entries).

Member: glycerol-3-phosphate dehydrogenase [NAD(P)(+)] (EC 1.1.1.94); glycerol-3-phosphate dehydrogenase (NAD(+)) (EC 1.1.1.8). Genes: gpsA (LG34_10155, A0A2V1JRL7)
  sn-glycerol 3-phosphate + NAD(+) = dihydroxyacetone phosphate + NADH + H(+) [RHEA:11092]
  sn-glycerol 3-phosphate + NADP(+) = dihydroxyacetone phosphate + NADPH + H(+) [RHEA:11096]

Pathway: glycerophospholipid metabolism (membrane lipid metabolism) in Eubacterium ramulus.
